One subsystem of EMBL GEMs Paenibacillus pini JCM 16418, a genome-scale metabolic model of Paenibacillus pini JCM 16418: 5 reactions and 6 genes.
The model file names no subsystems; reactions are grouped by the subsystem or pathway that their identifiers have in BiGG, VMH, KEGG or MetaCyc, so a group may be only a fragment of its pathway.

1. Alanine racemase, EC 5.1.1.1
   L-Alanine ⇌ D-Alanine  (cytosol)
   Genes: WP_052020185.1

2. L-alanine transaminase, EC 2.6.1.2
   2-Oxoglutarate + L-Alanine ⇌ L-Glutamate + Pyruvate  (cytosol)
   Genes: WP_052020039.1

3. Aspartate transaminase, EC 2.6.1.1
   2-Oxoglutarate + L-Aspartate ⇌ L-Glutamate + Oxaloacetate  (cytosol)
   Genes: WP_036646747.1 or WP_036647019.1

4. Asparagine synthase (glutamine-hydrolysing), EC 6.3.5.4
   L-Aspartate + ATP + L-Glutamine + H2O → AMP + L-Asparagine + L-Glutamate + H+ + Diphosphate  (cytosol)
   Genes: WP_036652037.1

5. L-aspartase, EC 4.3.1.1
   L-Aspartate → Fumarate + Ammonium  (cytosol)
   Genes: WP_036647462.1

Subsystem: Alanine and Aspartate Metabolism